NAD(+) biosynthesis in Dyella thiooxydans

Class: Cofactor biosynthesis. Proteins placed by automatic annotation (unreviewed entries).

Sub-pathway: nicotinate D-ribonucleotide from nicotinate
Step 1 of 1: nicotinate phosphoribosyltransferase (EC 6.3.4.21). Genes: pncB (ATSB10_13090, A0A160MZD4)
  5-phospho-alpha-D-ribose 1-diphosphate + nicotinate + ATP + H2O = nicotinate beta-D-ribonucleotide + ADP + phosphate + diphosphate [RHEA:36163]

Sub-pathway: quinolinate from L-kynurenine
Step 1 of 3: kynurenine 3-monooxygenase (EC 1.14.13.9). Genes: kmo (ATSB10_07380, A0A160MZL3)
  L-kynurenine + NADPH + O2 + H(+) = 3-hydroxy-L-kynurenine + NADP(+) + H2O [RHEA:20545]
Step 2 of 3: kynureninase (EC 3.7.1.3). Genes: kynU (ATSB10_16230, A0A160N112)
  3-hydroxy-L-kynurenine + H2O = 3-hydroxyanthranilate + L-alanine + H(+) [RHEA:25143]
  L-kynurenine + H2O = anthranilate + L-alanine + H(+) [RHEA:16813]
Step 3 of 3: 3-hydroxyanthranilate 3,4-dioxygenase (EC 1.13.11.6). Genes: nbaC (ATSB10_07820, A0A160MYB8)
  3-hydroxyanthranilate + O2 = (2Z,4Z)-2-amino-3-carboxymuconate 6-semialdehyde [RHEA:17953]

Sub-pathway: nicotinate D-ribonucleotide from quinolinate
Step 1 of 1: nicotinate-nucleotide diphosphorylase (carboxylating) (EC 2.4.2.19). Genes: ATSB10_20840 (A0A160N2A7)
  nicotinate beta-D-ribonucleotide + CO2 + diphosphate = quinolinate + 5-phospho-alpha-D-ribose 1-diphosphate + 2 H(+) [RHEA:12733]

Sub-pathway: deamido-NAD(+) from nicotinate D-ribonucleotide
Step 1 of 1: nicotinate-nucleotide adenylyltransferase (EC 2.7.7.18). Genes: nadD (ATSB10_17080, A0A160N1S6)
  nicotinate beta-D-ribonucleotide + ATP + H(+) = deamido-NAD(+) + diphosphate [RHEA:22860]

Sub-pathway: NAD(+) from deamido-NAD(+) (L-Gln route)
Step 1 of 1: NAD(+) synthase (glutamine-hydrolyzing) (EC 6.3.5.1). Genes: nadE (ATSB10_10590, A0A160MYS8)
  deamido-NAD(+) + L-glutamine + ATP + H2O = L-glutamate + AMP + diphosphate + NAD(+) + H(+) [RHEA:24384]

Sub-pathway: NAD(+) from deamido-NAD(+) (ammonia route)
Step 1 of 1: NAD(+) synthase (EC 6.3.1.5). Genes: nadE (ATSB10_04750, A0A161J1K7)
  deamido-NAD(+) + NH4(+) + ATP = AMP + diphosphate + NAD(+) + H(+) [RHEA:21188]
